Nostoc sp. UHCC 0702

Carbohydrate-active enzymes of this genome, by CAZy family (locus or protein name [GenBank protein]).
Taxonomy ID: 2814655
Lineage: cellular organisms; Bacteria; Bacillati; Cyanobacteriota/Melainabacteria group; Cyanobacteriota; Cyanophyceae; Nostocales; Nostocaceae; Nostoc; unclassified Nostoc
Glycoside Hydrolases (GH) in 43 proteins; GlycosylTransferases (GT) in 122 proteins; Carbohydrate Esterases (CE) in 6 proteins; Carbohydrate-Binding Modules (CBM) in 13 proteins

GH1 (2): JYQ62_11350 [QSJ19259.1]; JYQ62_27375 [QSJ15528.1]
GH2 (1): JYQ62_11155 [QSJ19226.1]
GH3 (1): JYQ62_36020 (NagZ) [QSJ17007.1]
GH13 (4): JYQ62_08945 [QSJ18858.1]; JYQ62_19810 (TreY) [QSJ14182.1]; JYQ62_29235 [QSJ15848.1]; JYQ62_04160 [QSJ18049.1]
GH13+CBM20 (1): JYQ62_25565 [QSJ15202.1]
GH23 (1): JYQ62_32750 [QSJ16441.1]
GH25 (1): JYQ62_28065 [QSJ15642.1]
GH29 (2): JYQ62_11130 (fragment) [QSJ19223.1]; JYQ62_11135 (fragment) [QSJ19224.1]
GH31 (2): JYQ62_30760 [QSJ16104.1]; JYQ62_23350 [QSJ14816.1]
GH37 (1): JYQ62_19805 [QSJ14181.1]
GH43 (1): JYQ62_11190 [QSJ19232.1]
GH57 (3): JYQ62_08910 [QSJ18852.1]; JYQ62_27665 [QSJ15575.1]; JYQ62_00730 [QSJ17451.1]
GH65 (1): JYQ62_04045 (PgmB) [QSJ18029.1]
GH77 (2): JYQ62_37415 (MalQ) [QSJ17251.1]; JYQ62_17240 (MalQ) [QSJ20290.1]
GH100 (1): JYQ62_28970 [QSJ15797.1]
GH102 (2): JYQ62_35195 [QSJ16852.1]; JYQ62_25600 [QSJ20957.1]
GH104 (1): JYQ62_03475 [QSJ20614.1]
GH116 (1): JYQ62_35285 [QSJ16869.1]
GH123 (1): JYQ62_15955 [QSJ20069.1]
GH133 (2): JYQ62_20210 [QSJ14254.1]; JYQ62_36365 [QSJ17065.1]
GH176 (1): JYQ62_01425 [QSJ17568.1]
GHnc (5): JYQ62_09210 [QSJ18906.1]; JYQ62_17220 [QSJ20286.1]; JYQ62_07725 [QSJ20682.1]; JYQ62_08600 [QSJ18795.1]; JYQ62_22450 [QSJ14655.1]
GT1 (1): JYQ62_27155 [QSJ15487.1]
GT2 (33): JYQ62_00155 [QSJ17348.1]; JYQ62_26970 [QSJ15456.1]; JYQ62_20405 [QSJ14290.1]; JYQ62_13540 [QSJ19643.1]; JYQ62_26980 [QSJ15458.1]; JYQ62_20955 [QSJ14386.1]; JYQ62_37600 [QSJ17285.1]; JYQ62_36165 (HpsN) [QSJ17031.1]; JYQ62_06755 (HpsE) [QSJ18469.1]; JYQ62_26005 [QSJ15284.1]; JYQ62_06805 (HpsE) [QSJ18479.1]; JYQ62_12075 [QSJ19387.1]; JYQ62_00150 [QSJ17347.1]; JYQ62_29145 [QSJ15831.1]; JYQ62_02605 [QSJ17784.1]; JYQ62_26140 [QSJ20964.1]; JYQ62_26965 [QSJ15455.1]; JYQ62_06765 [QSJ18471.1]; JYQ62_25950 [QSJ15273.1]; JYQ62_04670 [QSJ20636.1]; JYQ62_00065 [QSJ17332.1]; JYQ62_36065 [QSJ17014.1]; JYQ62_06825 [QSJ18482.1]; JYQ62_33460 [QSJ16567.1]; JYQ62_33660 [QSJ16604.1]; JYQ62_09915 [QSJ19017.1]; JYQ62_12955 [QSJ19539.1]; JYQ62_26950 [QSJ15452.1]; JYQ62_06760 [QSJ18470.1]; JYQ62_26060 [QSJ15295.1]; JYQ62_26900 [QSJ15442.1]; JYQ62_07260 [QSJ20679.1]; JYQ62_22205 [QSJ14614.1]
GT2+GT4 (2): JYQ62_14515 [QSJ20799.1]; JYQ62_11955 [QSJ19364.1]
GT4 (52): JYQ62_07220 [QSJ18555.1]; JYQ62_27055 [QSJ15473.1]; JYQ62_25995 [QSJ15282.1]; JYQ62_26015 [QSJ15286.1]; JYQ62_26040 [QSJ15291.1]; JYQ62_26955 [QSJ15453.1]; JYQ62_04065 [QSJ18032.1]; JYQ62_26030 [QSJ15289.1]; JYQ62_10320 [QSJ19091.1]; JYQ62_26925 [QSJ15447.1]; JYQ62_35495 [QSJ16907.1]; JYQ62_27650 [QSJ15572.1]; JYQ62_36175 (HpsP) [QSJ17033.1]; JYQ62_13650 [QSJ19660.1]; JYQ62_15940 [QSJ20066.1]; JYQ62_15970 [QSJ20071.1]; JYQ62_07225 [QSJ18556.1]; JYQ62_29180 [QSJ15838.1]; JYQ62_32075 [QSJ16324.1]; JYQ62_04660 [QSJ18133.1]; JYQ62_33675 [QSJ16607.1]; JYQ62_29790 [QSJ15943.1]; JYQ62_25940 [QSJ15271.1]; JYQ62_32085 [QSJ16326.1]; JYQ62_07215 [QSJ18554.1]; JYQ62_35425 [QSJ16895.1]; JYQ62_27035 [QSJ15469.1]; JYQ62_25960 [QSJ15275.1]; JYQ62_15345 [QSJ19960.1]; JYQ62_15960 [QSJ20815.1]; JYQ62_22215 [QSJ14616.1]; JYQ62_26975 [QSJ15457.1]; JYQ62_16625 [QSJ20187.1]; JYQ62_36170 (HpsO) [QSJ17032.1]; JYQ62_09890 [QSJ19013.1]; JYQ62_27050 [QSJ15472.1]; JYQ62_08940 [QSJ18857.1]; JYQ62_26545 [QSJ15383.1]; JYQ62_24660 [QSJ15036.1]; JYQ62_00595 [QSJ17424.1]; JYQ62_37155 [QSJ17206.1]; JYQ62_12470 [QSJ19454.1]; JYQ62_11915 [QSJ19356.1]; JYQ62_34510 [QSJ16734.1]; JYQ62_29135 [QSJ15829.1]; JYQ62_37150 [QSJ17205.1]; JYQ62_25970 [QSJ15277.1]; JYQ62_26025 [QSJ15288.1]; JYQ62_26960 [QSJ15454.1]; JYQ62_07230 [QSJ18557.1]; JYQ62_25875 [QSJ15258.1]; JYQ62_25980 [QSJ15279.1]
GT5 (2): JYQ62_27895 (GlgA) [QSJ15613.1]; JYQ62_04100 (GlgA) [QSJ18039.1]
GT9 (1): JYQ62_30440 [QSJ16046.1]
GT14 (1): JYQ62_18810 (fragment) [QSJ20559.1]
GT19 (1): JYQ62_35805 (LpxB) [QSJ16967.1]
GT21 (1): JYQ62_00265 (HpnI) [QSJ20573.1]
GT25 (1): JYQ62_25955 [QSJ15274.1]
GT26 (2): JYQ62_23695 [QSJ14868.1]; JYQ62_09910 [QSJ19016.1]
GT28 (1): JYQ62_12295 (MurG) [QSJ19424.1]
GT35 (2): JYQ62_03810 (GlgP) [QSJ17989.1]; JYQ62_23605 (GlgP) (fragment) [QSJ20928.1]
GT39 (1): JYQ62_16425 [QSJ20152.1]
GT41 (3): JYQ62_14510 [QSJ19807.1]; JYQ62_17415 [QSJ20321.1]; JYQ62_08055 [QSJ18702.1]
GT51 (5): JYQ62_31495 [QSJ16229.1]; JYQ62_08870 [QSJ18844.1]; JYQ62_36435 [QSJ17076.1]; JYQ62_15400 [QSJ19969.1]; JYQ62_16675 (PbpC) [QSJ20195.1]
GT119 (2): JYQ62_25470 (RodA) [QSJ15183.1]; JYQ62_35290 [QSJ16870.1]
GT121 (1): JYQ62_02450 [QSJ20598.1]
GTnc (8): JYQ62_11345 (GlF) [QSJ19258.1]; JYQ62_24625 [QSJ15030.1]; JYQ62_32090 [QSJ16327.1]; JYQ62_09905 [QSJ20721.1]; JYQ62_10315 [QSJ19090.1]; JYQ62_20880 [QSJ14373.1]; JYQ62_36925 [QSJ17164.1]; JYQ62_25935 [QSJ15270.1]
CE4 (4): JYQ62_36910 [QSJ17161.1]; JYQ62_06000 [QSJ18362.1]; JYQ62_27355 [QSJ15524.1]; JYQ62_28915 [QSJ15787.1]
CE9 (1): JYQ62_18980 (NagA) [QSJ14049.1]
CE11 (1): JYQ62_35820 [QSJ16970.1]
CBM20 (1): JYQ62_20630 [QSJ14327.1]
CBM42 (1): JYQ62_13765 [QSJ19680.1]
CBM48+GH13 (6): JYQ62_07515 (GlgB) [QSJ18607.1]; JYQ62_20260 [QSJ14262.1]; JYQ62_17160 (GlgX) [QSJ20274.1]; JYQ62_19815 (TreZ) [QSJ14183.1]; JYQ62_20610 (GlgX) [QSJ14323.1]; JYQ62_20225 [QSJ14255.1]
CBM50 (4): JYQ62_30475 [QSJ16053.1]; JYQ62_32465 [QSJ16391.1]; JYQ62_18285 [QSJ20467.1]; JYQ62_12025 [QSJ19377.1]